EMBL GEMs Saprospira grandis str Lewin: Pentose phosphate pathway
Organism: Saprospira grandis str Lewin
7 reactions and 6 genes.
The model file names no subsystems; reactions are grouped by the subsystem or pathway that their identifiers have in BiGG, VMH, KEGG or MetaCyc, so a group may be only a fragment of its pathway.

reaction | equation | compartment | EC | gene rule | PMID
RPI: Ribose-5-phosphate isomerase | Alpha-D-Ribose 5-phosphate <=> D-Ribulose 5-phosphate | cytosol | 5.3.1.6 | WP_014373331.1 | -
RPE: Ribulose 5-phosphate 3-epimerase | D-Ribulose 5-phosphate <=> D-Xylulose 5-phosphate | cytosol | 5.1.3.1 | WP_015693793.1 | -
TKT1: Transketolase | Alpha-D-Ribose 5-phosphate + D-Xylulose 5-phosphate <=> Glyceraldehyde 3-phosphate + Sedoheptulose 7-phosphate | cytosol | 2.2.1.1 | WP_015692391.1 and WP_015692392.1 | -
TALA: Transaldolase | Glyceraldehyde 3-phosphate + Sedoheptulose 7-phosphate <=> D-Erythrose 4-phosphate + D-Fructose 6-phosphate | cytosol | 2.2.1.2 | WP_015691638.1 | -
FBA3: Sedoheptulose 1,7-bisphosphate D-glyceraldehyde-3-phosphate-lyase | Sedoheptulose 1,7-bisphosphate <=> Dihydroxyacetone phosphate + D-Erythrose 4-phosphate | cytosol | 4.1.2.13 | - | -
TKT2: Transketolase | D-Erythrose 4-phosphate + D-Xylulose 5-phosphate <=> D-Fructose 6-phosphate + Glyceraldehyde 3-phosphate | cytosol | 2.2.1.1 | WP_015692391.1 and WP_015692392.1 | -
PFK_3: Phosphofructokinase (s7p) | ATP + Sedoheptulose 7-phosphate => ADP + H+ + Sedoheptulose 1,7-bisphosphate | cytosol | 2.7.1.11 | WP_015692330.1 | -